# Sulfur relay system - Candidatus Thiothrix singaporensis
KEGG pathway this04122
Organism: Candidatus Thiothrix singaporensis (Prokaryotes > Bacteria > other Gammaproteobacteria > Thiothrix)
Derived from the reference map by orthology, which does not show that the pathway is active here.
Class: Genetic Information Processing > Folding, sorting and degradation

[Interactions and regulation (reference wiring, genes placed by orthology)]
* nifS/HZT40_02200 [iscS] activates HZT40_15720 [tusA].
* HZT40_15720 [tusA] activates tusD.
* tusD activates tusC and HZT40_10375 [tusE]/HZT40_10955 [tusE].
* HZT40_10375 [tusE]/HZT40_10955 [tusE] activates mnmA/HZT40_19200 [mnmA] by binding.
* HZT40_17715 [moaD]/HZT40_11065 [moaD] binds moeB.
* HZT40_17715 [moaD]/HZT40_11065 [moaD] activates HZT40_17710 [MOCS2B].
* nifS/HZT40_02200 [iscS] activates moeB.
* dsrH activates tusC.

[Genes]
* HZT40_02200: IscS subfamily cysteine desulfurase [K04487; EC 2.8.1.7]
* nifS (HZT40_08820): cysteine desulfurase NifS [K04487; EC 2.8.1.7]
* HZT40_15720: sulfurtransferase TusA family protein [K04085; EC 2.8.1.-]
* dsrH (HZT40_16485): sulfurtransferase complex subunit TusB [K07237]
* tusC (HZT40_16490): sulfurtransferase complex subunit TusC [K07236]
* tusD (HZT40_16495): sulfurtransferase complex subunit TusD [K07235; EC 2.8.1.-]
* HZT40_10375: TusE/DsrC/DsvC family sulfur relay protein [K11179; EC 2.8.1.-]
* HZT40_10955: TusE/DsrC/DsvC family sulfur relay protein [K11179; EC 2.8.1.-]
* HZT40_19200: tRNA (5-methylaminomethyl-2-thiouridylate)-methyltransferase [K00566; EC 2.8.1.13]
* mnmA (HZT40_06735): tRNA 2-thiouridine(34) synthase MnmA [K00566; EC 2.8.1.13]
* HZT40_17710: molybdenum cofactor biosynthesis protein MoaE [K03635; EC 2.8.1.12]
* moaA (HZT40_21485): GTP 3',8-cyclase MoaA [K03639; EC 4.1.99.22]
* moaA (HZT40_10985): GTP 3',8-cyclase MoaA [K03639; EC 4.1.99.22]
* HZT40_17715: MoaD/ThiS family protein [K03636]
* HZT40_11065: MoaD/ThiS family protein [K03636]
* moeB (HZT40_21960): molybdopterin-synthase adenylyltransferase MoeB [K21029; EC 2.7.7.80]
* moeB (HZT40_04930): molybdopterin-synthase adenylyltransferase MoeB [K21029; EC 2.7.7.80]
* moaC (HZT40_17705): cyclic pyranopterin monophosphate synthase MoaC [K03637; EC 4.6.1.17]
